Cyanoamino acid metabolism - Brumicola nitratireducens
KEGG pathway gni00460
Organism: Brumicola nitratireducens (Prokaryotes > Bacteria > other Gammaproteobacteria > Brumicola)
Projected from a reference pathway through KEGG orthologs, so not all of it need apply to this organism.
Class: Metabolism > Metabolism of other amino acids

[Reactions]
L-Asparagine => L-Aspartate. L-Asparagine + H2O <=> L-Aspartate + Ammonia (R00485, EC 3.5.1.1). Catalysed by L-asparaginase: GNIT_2091.
3-Cyano-L-alanine => gamma-Glutamyl-beta-cyanoalanine. 3-Cyano-L-alanine + L-Glutamate <=> gamma-Glutamyl-beta-cyanoalanine + H2O (R03970, EC 2.3.2.2). Catalysed by gamma-glutamyltranspeptidase / glutathione hydrolase: ggt (GNIT_0422), ggt (GNIT_1908), ggt (GNIT_2942).
3-Aminopropiononitrile => gamma-Glutamyl-beta-aminopropiononitrile. 3-Aminopropiononitrile + L-Glutamate <=> gamma-Glutamyl-beta-aminopropiononitrile + H2O (R03971, EC 2.3.2.2). Catalysed by gamma-glutamyltranspeptidase / glutathione hydrolase: ggt.
Dhurrin => (S)-4-Hydroxymandelonitrile. Dhurrin + H2O <=> (S)-4-Hydroxymandelonitrile + beta-D-Glucose (R10035, EC 3.2.1.21). Catalysed by beta-glucosidase: bglX (GNIT_3217), GNIT_3284.
Glycine <=> L-Serine. 5,10-Methylenetetrahydrofolate + Glycine + H2O <=> Tetrahydrofolate + L-Serine (R00945, EC 2.1.2.1). Catalysed by glycine hydroxymethyltransferase: GNIT_1102.
Prunasin => Mandelonitrile. Prunasin + H2O <=> Mandelonitrile + D-Glucose (R02558, EC 3.2.1.21). Catalysed by beta-glucosidase: bglX, GNIT_3284.
Amygdalin => Prunasin. Prunasin + D-Glucose <=> Amygdalin + H2O (R02985, EC 3.2.1.21). Catalysed by beta-glucosidase: bglX, GNIT_3284.
Lotaustralin => (2R)-2-Hydroxy-2-methylbutanenitrile. Lotaustralin + H2O <=> (2R)-2-Hydroxy-2-methylbutanenitrile + beta-D-Glucose (R10039, EC 3.2.1.21). Catalysed by beta-glucosidase: bglX, GNIT_3284.
Linamarin => Acetone cyanohydrin. Linamarin + H2O <=> Acetone cyanohydrin + beta-D-Glucose (R10040, EC 3.2.1.21). Catalysed by beta-glucosidase: bglX, GNIT_3284.
